Cobalamin transport and metabolism - Brucella ovis
KEGG pathway bov04980
Organism: Brucella ovis (Prokaryotes > Bacteria > Alphaproteobacteria > Brucella)
Projected from a reference pathway through KEGG orthologs, so not all of it need apply to this organism.
Class: Organismal Systems > Digestive system

Interactions and regulation (reference wiring, genes placed by orthology)
  Key: -> activation, -| inhibition, => induced expression, =| repressed expression, --- binding, -+- dissociation, ..> indirect effect, -/- lost interaction, ... state change.
  BOV_1900 [MMAB] -> Cob(II)alamin (binding/association)

Genes
  BOV_1900: putative ATP:cob(I)alamin adenosyltransferase [K00798; EC 2.5.1.17]
  metH (BOV_0182): methionine synthase [K00548; EC 2.1.1.13]
